DNA replication in Tursiops truncatus

Class: Genetic information processing. Proteins placed by automatic annotation (unreviewed entries).

Member: ribonucleoside-diphosphate reductase (EC 1.17.4.1). Genes: RRM1 (A0A2U4BPQ1)
  a 2'-deoxyribonucleoside 5'-diphosphate + [thioredoxin]-disulfide + H2O = a ribonucleoside 5'-diphosphate + [thioredoxin]-dithiol [RHEA:23252]
